Chlorophyll a biosynthesis II

Organism: Marchantia polymorpha
Source: Plant Reactome R-MPO-1119605; GO: chlorophyll biosynthetic process (GO:0015995)

Inferred computationally, by protein orthology, from the curated rice pathway; names of forms and residue numbers follow that pathway's proteins.

Part of: Cofactor biosyntheses

Steps in order:

Step 1. geranylgeranyl-chlorophyll a+NADPH->dihydrogeranylgeranyl-chlorophyll a+NADP+
Inputs: geranylgeranyl-chlorophyll a + NADPH
Outputs: dihydrogeranylgeranyl-chlorophyll a + NADP+
Location: plastid stroma
Catalysed by: Mp4g20130
Leads to: step 2

Step 2. dihydrogeranylgeranyl-chlorophyll a+NADPH->tetrahydrogeranylgeranyl-chlorophyll a+NADP+
Inputs: dihydrogeranylgeranyl-chlorophyll a + NADPH
Outputs: tetrahydrogeranylgeranyl-chlorophyll a + NADP+
Location: plastid stroma
Catalysed by: Mp4g20130
Leads to: step 3

Step 3. tetrahydrogeranylgeranyl-chlorophyll a+NADPH->chlorophyll a+NADP+
Inputs: tetrahydrogeranylgeranyl-chlorophyll a + NADPH
Outputs: chlorophyll a + NADP+
Location: plastid stroma
Catalysed by: Mp4g20130

Members (1): Mp4g20130